Organism: Alkalilimnicola ehrlichii MLHE-1, genome GCF_000014785.1 (Gammaproteobacteria); 9 of 12 orthologous groups of one pathway present.

- AtpA, FoF1-type ATP synthase, alpha subunit (COG0056; EC 7.1.2.2): MLG_RS14515 (WP_011630604.1, 513 aa)
  ATP + H2O + 4 H(+)(in) = ADP + phosphate + 5 H(+)(out)
- AtpD, FoF1-type ATP synthase, beta subunit (COG0055; EC 7.1.2.2): MLG_RS14505 (WP_011630602.1, 458 aa)
  ATP + H2O + 4 H(+)(in) = ADP + phosphate + 5 H(+)(out)
- AtpG, FoF1-type ATP synthase, gamma subunit (COG0224; EC 7.1.2.2): MLG_RS14510 (WP_011630603.1, 287 aa)
  ATP + H2O + 4 H(+)(in) = ADP + phosphate + 5 H(+)(out)
- AtpH, FoF1-type ATP synthase, delta subunit (COG0712; EC 7.1.2.2): MLG_RS14520 (WP_011630605.1, 179 aa)
  ATP + H2O + 4 H(+)(in) = ADP + phosphate + 5 H(+)(out)
- AtpC, FoF1-type ATP synthase, epsilon subunit (COG0355; EC 7.1.2.2): MLG_RS14500 (WP_011630601.1, 140 aa)
  ATP + H2O + 4 H(+)(in) = ADP + phosphate + 5 H(+)(out)
- AtpB, FoF1-type ATP synthase, membrane subunit a (COG0356; EC 7.1.2.2): MLG_RS14535 (WP_011630608.1, 255 aa)
  ATP + H2O + 4 H(+)(in) = ADP + phosphate + 5 H(+)(out)
- AtpF, FoF1-type ATP synthase, membrane subunit b or b' (COG0711; EC 7.1.2.2): MLG_RS14525 (WP_041718098.1, 156 aa)
  ATP + H2O + 4 H(+)(in) = ADP + phosphate + 5 H(+)(out)
- AtpE, FoF1-type ATP synthase, membrane subunit c/Archaeal/vacuolar-type H+-ATPase, subunit K (COG0636; EC 7.1.2.2): MLG_RS14530 (WP_011630607.1, 95 aa)
  ATP + H2O + 4 H(+)(in) = ADP + phosphate + 5 H(+)(out)
- AtpI, FoF1-type ATP synthase accessory protein AtpI (COG3312; EC 7.1.2.2): MLG_RS14540 (WP_011630609.1, 146 aa)
  ATP + H2O + 4 H(+)(in) = ADP + phosphate + 5 H(+)(out)
Not found in this genome: AtpZ (COG5336), Atp1 (COG5756), AtpR (COG5757)

Pathway or system: FoF1-type ATP synthase.
